GMP biosynthesis in Marinomonas rhizomae

Class: Purine metabolism. Proteins placed by automatic annotation (unreviewed entries).

Sub-pathway: GMP from XMP (L-Gln route)
Step 1 of 1: GMP synthase (glutamine-hydrolyzing) (EC 6.3.5.2). Genes: guaA (DFP80_1233, A0A366IT56)
  XMP + L-glutamine + ATP + H2O = GMP + L-glutamate + AMP + diphosphate + 2 H(+) [RHEA:11680]
